Organism: Aliiruegeria haliotis. Proteins placed by automatic annotation (unreviewed entries).

Member: 3-hydroxyisobutyrate dehydrogenase (EC 1.1.1.31). Genes: CLV78_106234 (A0A2T0RNJ5)
  3-hydroxy-2-methylpropanoate + NAD(+) = 2-methyl-3-oxopropanoate + NADH + H(+) [RHEA:17681]

Pathway: L-valine degradation (amino-acid degradation) in Aliiruegeria haliotis.
